AMP biosynthesis via salvage pathway in Streptococcus anginosus subsp. whileyi CCUG 39159

Class: Purine metabolism. Proteins placed by automatic annotation (unreviewed entries).

Sub-pathway: AMP from ADP
Step 1 of 1: adenylate kinase (EC 2.7.4.3). Genes: adk (HMPREF1043_0224, I0SIE1)
  AMP + ATP = 2 ADP [RHEA:12973]

Sub-pathway: AMP from adenine
Step 1 of 1: adenine phosphoribosyltransferase (EC 2.4.2.7). Genes: apt (HMPREF1043_1565, I0SB73)
  AMP + diphosphate = 5-phospho-alpha-D-ribose 1-diphosphate + adenine [RHEA:16609]
